Pyridoxine 5'-phosphate biosynthesis in Crotalus horridus

Class: Cofactor biosynthesis. Proteins placed by automatic annotation (unreviewed entries).

Sub-pathway: pyridoxine 5'-phosphate from D-erythrose 4-phosphate
Step 3 of 5: phosphoserine transaminase (EC 2.6.1.52). Genes: T1DLX7
  O-phospho-L-serine + 2-oxoglutarate = 3-phosphooxypyruvate + L-glutamate [RHEA:14329]
  4-(phosphooxy)-L-threonine + 2-oxoglutarate = (R)-3-hydroxy-2-oxo-4-phosphooxybutanoate + L-glutamate [RHEA:16573]
